Organism: Candidatus Desulforudis audaxviator MP104C. Proteins placed by automatic annotation (unreviewed entries).

Member: N-acetylglucosaminyldiphosphoundecaprenol N-acetyl-beta-D-mannosaminyltransferase (EC 2.4.1.187). Genes: Daud_2098 (B1I6C0)
  UDP-N-acetyl-alpha-D-mannosamine + N-acetyl-alpha-D-glucosaminyl-di-trans,octa-cis-undecaprenyl diphosphate = N-acetyl-beta-D-mannosaminyl-(1->4)-N-acetyl-alpha-D-glucosaminyl di-trans,octa-cis-undecaprenyl diphosphate + UDP + H(+) [RHEA:16053]

Pathway: teichoic acid biosynthesis (cell wall biogenesis) in Candidatus Desulforudis audaxviator MP104C.
